# Amino acid metabolism > biosynthesis > aspartate family > asparagine > asparagine aminotransaminase

Organism: Zoysia japonica ssp. nagirizaki
Source: MapMan bin assignment (PLAZA 5.0)

Genes assigned to this bin (1):
- Zjn_sc00225.1.g00130.1.sm.mkhc

Identifier: 4.1.2.1.3
Parent bin: Amino acid metabolism > biosynthesis > aspartate family > asparagine
